ADP-L-glycero-beta-D-manno-heptose biosynthesis in Bradyrhizobium nanningense

Class: Nucleotide-sugar biosynthesis. Proteins placed by automatic annotation (unreviewed entries).

Sub-pathway: ADP-L-glycero-beta-D-manno-heptose from D-glycero-beta-D-manno-heptose 7-phosphate
Step 1 of 4: D-glycero-beta-D-manno-heptose-7-phosphate kinase (EC 2.7.1.167); D-glycero-beta-D-manno-heptose 1-phosphate adenylyltransferase (EC 2.7.7.70). Genes: hldE (XH99_12410, A0A4Q0S5N4)
  D-glycero-beta-D-manno-heptose 7-phosphate + ATP = D-glycero-beta-D-manno-heptose 1,7-bisphosphate + ADP + H(+) [RHEA:27473]
  D-glycero-beta-D-manno-heptose 1-phosphate + ATP + H(+) = ADP-D-glycero-beta-D-manno-heptose + diphosphate [RHEA:27465]
Step 4 of 4: ADP-glyceromanno-heptose 6-epimerase (EC 5.1.3.20). Genes: hldD (XH99_12415, A0A4Q0S4H2)
  ADP-D-glycero-beta-D-manno-heptose = ADP-L-glycero-beta-D-manno-heptose [RHEA:17577]
